# Primary immunodeficiency - Moschus berezovskii (Chinese forest musk deer)
KEGG pathway mbez05340
Organism: Moschus berezovskii (Chinese forest musk deer) (Eukaryotes > Animals > Mammals > Artiodactyla)
Genes are placed on KEGG's reference pathway by orthology. The organism may not use every step.
Class: Human Diseases > Immune disease

Primary immunodeficiencies (PIs) are a heterogeneous group of disorders, which affect cellular and humoral immunity or non-specific host defense mechanisms mediated by complement proteins, and cells such as phagocytes and natural killer (NK) cells. These disorders of the immune system cause increased susceptibility to infection, autoimmune disease, and malignancy. Most of PIs are due to genetic defects that affect cell maturation or function at different levels during hematopoiesis. Disruption of the cellular immunity is observed in patients with defects in T cells or both T and B cells. These cellular immunodeficiencies comprise 20% of all PIs. Disorders of humoral immunity affect B-cell differentiation and antibody production. They account for 70% of all PIs.

Genes
  ADA (129564003): adenosine deaminase [K01488; EC 3.5.4.4]
  CD40 (129564291): tumor necrosis factor receptor superfamily member 5 isoform X1 [K03160]
  CD40LG (129534816): CD40 ligand [K03161]
  UNG (129542708): uracil-DNA glycosylase [K03648; EC 3.2.2.27]
  IL2RG (129564419): cytokine receptor common subunit gamma [K05070]
  IL7R (129553320): interleukin-7 receptor subunit alpha isoform X1 [K05072]
  TNFRSF13B (129544237): tumor necrosis factor receptor superfamily member 13B [K05150]
  TNFRSF13C (129536639): tumor necrosis factor receptor superfamily member 13C isoform X1 [K05151]
  TAP1 (129543429): antigen peptide transporter 1 [K05653; EC 7.4.2.14]
  TAP2 (129543658): antigen peptide transporter 2 [K05654; EC 7.4.2.14]
  LCK (129537772): tyrosine-protein kinase Lck [K05856; EC 2.7.10.2]
  CD3D (129553778): T-cell surface glycoprotein CD3 delta chain [K06450]
  CD3E (129553777): T-cell surface glycoprotein CD3 epsilon chain [K06451]
  CD4 (129536212): T-cell surface glycoprotein CD4 isoform X1 [K06454]
  CD8A (129539379): T-cell surface glycoprotein CD8 alpha chain [K06458]
  CD8B (129539396): T-cell surface glycoprotein CD8 beta chain [K06459]
  CD19 (129545119): B-lymphocyte antigen CD19 [K06465]
  PTPRC (129551208): receptor-type tyrosine-protein phosphatase C [K06478; EC 3.1.3.48]
  RPS19 (129546208): B-cell antigen receptor complex-associated protein alpha chain [K06506]
  ICOS (129538445): inducible T-cell costimulator [K06713]
  IKBKG (129564146): NF-kappa-B essential modulator isoform X1 [K07210]
  ZAP70 (129539813): tyrosine-protein kinase ZAP-70 [K07360; EC 2.7.10.2]
  BTK (129534995): tyrosine-protein kinase BTK [K07370; EC 2.7.10.2]
  BLNK (129555510): B-cell linker protein [K07371]
  CIITA (129545373): MHC class II transactivator isoform X1 [K08060; EC 2.7.11.1]
  RFX5 (129541235): DNA-binding protein RFX5 isoform X1 [K08061]
  RFXANK (129558226): regulatory factor X-associated ankyrin-containing protein [K08062]
  RFXAP (129556325): regulatory factor X-associated protein [K08063]
  AIRE (129548432): autoimmune regulator [K10603]
  RAG1 (129554055): V(D)J recombination-activating protein 1 [K10628; EC 2.3.2.27]
  DCLRE1C (129558211): protein artemis isoform X1 [K10887; EC 3.1.-.-]
  RAG2 (129554056): recombination-activating protein 2 [K10988]
  AICDA (129536138): single-stranded DNA cytosine deaminase [K10989; EC 3.5.4.38]
  JAK3 (129559327): tyrosine-protein kinase JAK3 isoform X1 [K11218; EC 2.7.10.2]
  ORAI1 (129542715): calcium release-activated calcium channel protein 1 isoform X1 [K16056]
